One subsystem of EMBL GEMs Actinomadura atramentaria DSM 43919 SF2197, a genome-scale metabolic model of Actinomadura atramentaria DSM 43919 SF2197: 4 reactions and 2 genes.
The model file names no subsystems; reactions are grouped by the subsystem or pathway that their identifiers have in BiGG, VMH, KEGG or MetaCyc, so a group may be only a fragment of its pathway.

- H2O + Trans-2-Methylbut-2-enoyl-CoA <-> (S)-3-Hydroxy-2-methylbutyryl-CoA in the cytosol. 2 Methylprop 2 enoyl CoA  2 Methylbut 2 enoyl CoA (EC 4.2.1.17), encoded by WP_019629895.1.
- Nicotinamide adenine dinucleotide + (S)-3-Hydroxy-2-methylbutyryl-CoA <-> H+ + Nicotinamide adenine dinucleotide - reduced + 2-Methyl-3-acetoacetyl-CoA in the cytosol. 3 hydroxyacyl CoA dehydrogenase  2 Methylacetoacetyl CoA (EC 1.1.1.35), no gene assigned.
- Coenzyme A + 2-Methyl-3-acetoacetyl-CoA -> Acetyl-CoA + Propanoyl-CoA in the cytosol. 2-Methylacetyl-CoA thiolase (EC 2.3.1.9), encoded by WP_019629988.1.
- (S)-3-Methyl-2-oxopentanoate + Coenzyme A + Nicotinamide adenine dinucleotide -> CO2 + Nicotinamide adenine dinucleotide - reduced + 2-Methylbutanoyl-CoA in the cytosol. 2-oxoisovalerate dehydrogenase (acylating; 3-methyl-2-oxopentanoate) (EC 1.2.1.25), no gene assigned.

Subsystem: Valine, leucine and isoleucine degradation